# Histidine metabolism - Thiocapsa bogorovii
KEGG pathway tbog00340
Organism: Thiocapsa bogorovii (Prokaryotes > Bacteria > other Gammaproteobacteria > Thiocapsa)
Derived from the reference map by orthology, which does not show that the pathway is active here.
Class: Metabolism > Amino acid metabolism

## Histidine biosynthesis, PRPP => histidine (module M00026, complete in this genome)
1. 5-Phospho-alpha-D-ribose 1-diphosphate <=> 1-(5-Phospho-D-ribosyl)-ATP. 1-(5-Phospho-D-ribosyl)-ATP + Diphosphate <=> ATP + 5-Phospho-alpha-D-ribose 1-diphosphate (R01071, EC 2.4.2.17). Catalysed by ATP phosphoribosyltransferase: hisG (LT988_13950); ATP phosphoribosyltransferase regulatory subunit: LT988_23615.
2. 1-(5-Phospho-D-ribosyl)-ATP => Phosphoribosyl-AMP. 1-(5-Phospho-D-ribosyl)-ATP + H2O <=> Phosphoribosyl-AMP + Diphosphate (R04035, EC 3.6.1.31). Catalysed by phosphoribosyl-ATP pyrophosphohydrolase: LT988_11215.
3. Phosphoribosyl-AMP => 5-(5-Phospho-D-ribosylaminoformimino)-1-(5-phosphoribosyl)-imidazole-4-carboxamide. Phosphoribosyl-AMP + H2O <=> 5-(5-Phospho-D-ribosylaminoformimino)-1-(5-phosphoribosyl)-imidazole-4-carboxamide (R04037, EC 3.5.4.19). Catalysed by phosphoribosyl-AMP cyclohydrolase: hisI (LT988_11220).
4. 5-(5-Phospho-D-ribosylaminoformimino)-1-(5-phosphoribosyl)-imidazole-4-carboxamide <=> N-(5'-Phospho-D-1'-ribulosylformimino)-5-amino-1-(5''-phospho-D-ribosyl)-4-imidazolecarboxamide (R04640, EC 5.3.1.16). Catalysed by phosphoribosylformimino-5-aminoimidazole carboxamide ribotide isomerase: hisA (LT988_11225).
5. N-(5'-Phospho-D-1'-ribulosylformimino)-5-amino-1-(5''-phospho-D-ribosyl)-4-imidazolecarboxamide => D-erythro-1-(Imidazol-4-yl)glycerol 3-phosphate. N-(5'-Phospho-D-1'-ribulosylformimino)-5-amino-1-(5''-phospho-D-ribosyl)-4-imidazolecarboxamide + L-Glutamine <=> D-erythro-1-(Imidazol-4-yl)glycerol 3-phosphate + 1-(5'-Phosphoribosyl)-5-amino-4-imidazolecarboxamide + L-Glutamate (R04558, EC 4.3.2.10). Catalysed by imidazole glycerol-phosphate synthase: hisF (LT988_24050).
6. D-erythro-1-(Imidazol-4-yl)glycerol 3-phosphate => 3-(Imidazol-4-yl)-2-oxopropyl phosphate. D-erythro-1-(Imidazol-4-yl)glycerol 3-phosphate <=> 3-(Imidazol-4-yl)-2-oxopropyl phosphate + H2O (R03457, EC 4.2.1.19). Catalysed by imidazoleglycerol-phosphate dehydratase: hisB (LT988_11230).
7. 3-(Imidazol-4-yl)-2-oxopropyl phosphate <=> L-Histidinol phosphate. L-Histidinol phosphate + 2-Oxoglutarate <=> 3-(Imidazol-4-yl)-2-oxopropyl phosphate + L-Glutamate (R03243, EC 2.6.1.9). Catalysed by histidinol-phosphate aminotransferase: hisC (LT988_13940), hisC (LT988_20620).
8. L-Histidinol phosphate => L-Histidinol. Reaction R03013. No gene is listed for this step.
9. L-Histidinol => L-Histidinal. L-Histidinol + NAD+ <=> L-Histidinal + NADH + H+ (R03012, EC 1.1.1.23). Catalysed by histidinol dehydrogenase: hisD (LT988_13945).
10. L-Histidinal => L-Histidine. L-Histidinal + H2O + NAD+ <=> L-Histidine + NADH + H+ (R01163, EC 1.1.1.23). Catalysed by histidinol dehydrogenase: hisD.

## Further reactions
L-Histidine => Hercynine. L-Histidine + 3 S-Adenosyl-L-methionine + H+ <=> Hercynine + 3 S-Adenosyl-L-homocysteine (R01169, EC 2.1.1.44). Catalysed by L-histidine Nalpha-methyltransferase: egtD (LT988_04215).

## Modules complete in this genome
Histidine biosynthesis, PRPP => histidine (M00026)
